MapMan bin: Protein homeostasis > ubiquitin-proteasome system > ubiquitin-fold protein deconjugation > ubiquitin deconjugation > UBP deubiquitinase activities > deubiquitinase (UBP15-21)
Species: Lonicera japonica
Database: MapMan bin assignment (PLAZA 5.0)
Identifier: 19.2.3.1.1.6
Parent bin: Protein homeostasis > ubiquitin-proteasome system > ubiquitin-fold protein deconjugation > ubiquitin deconjugation > UBP deubiquitinase activities

Genes assigned to this bin (3):
- Lj7A744G48
- Lj4C735T7
- Lj8C142T7
